Adenosylcobalamin biosynthesis in Flavobacterium caseinilyticum

Class: Cofactor biosynthesis. Proteins placed by automatic annotation (unreviewed entries).

Sub-pathway: adenosylcobalamin from cob(II)yrinate a,c-diamide
Step 2 of 7: corrinoid adenosyltransferase (EC 2.5.1.17). Genes: E0F89_08105 (A0A4R5B1X4)
  2 cob(II)alamin + reduced [electron-transfer flavoprotein] + 2 ATP = 2 adenosylcob(III)alamin + 2 triphosphate + oxidized [electron-transfer flavoprotein] + 3 H(+) [RHEA:28671]
  2 cob(II)yrinate a,c diamide + reduced [electron-transfer flavoprotein] + 2 ATP = 2 adenosylcob(III)yrinate a,c-diamide + 2 triphosphate + oxidized [electron-transfer flavoprotein] + 3 H(+) [RHEA:11528]
